# Pyruvate metabolism - Trichoderma atroviride
KEGG pathway tatv00620
Organism: Trichoderma atroviride (Eukaryotes > Fungi > Ascomycetes > Sordariomycetes)
Derived from the reference map by orthology, which does not show that the pathway is active here.
Class: Metabolism > Carbohydrate metabolism

Pyruvate oxidation, pyruvate => acetyl-CoA (module M00307, complete in this genome)
1) Pyruvate + Thiamin diphosphate => 2-(alpha-Hydroxyethyl)thiamine diphosphate. Pyruvate + Thiamin diphosphate <=> 2-(alpha-Hydroxyethyl)thiamine diphosphate + CO2 (R00014, EC 1.2.4.1). Catalysed by pyruvate dehydrogenase E1 component subunit alpha: TrAtP1_012316 (25781153); pyruvate dehydrogenase E1 component subunit beta: TrAtP1_002224 (25781809).
2) 2-(alpha-Hydroxyethyl)thiamine diphosphate + Enzyme N6-(lipoyl)lysine <=> [Dihydrolipoyllysine-residue acetyltransferase] S-acetyldihydrolipoyllysine + Thiamin diphosphate (R03270, EC 1.2.4.1). Catalysed by pyruvate dehydrogenase E1 component subunit alpha: TrAtP1_012316; pyruvate dehydrogenase E1 component subunit beta: TrAtP1_002224.
3) [Dihydrolipoyllysine-residue acetyltransferase] S-acetyldihydrolipoyllysine <=> Acetyl-CoA + Enzyme N6-(dihydrolipoyl)lysine. Acetyl-CoA + Enzyme N6-(dihydrolipoyl)lysine <=> CoA + [Dihydrolipoyllysine-residue acetyltransferase] S-acetyldihydrolipoyllysine (R02569, EC 2.3.1.12). Catalysed by pyruvate dehydrogenase E2 component (dihydrolipoyllysine-residue acetyltransferase): TrAtP1_000405 (25778361).
  Alternative to steps 1-3: Pyruvate => Acetyl-CoA. Pyruvate + CoA + NAD+ <=> Acetyl-CoA + CO2 + NADH + H+ (R00209, EC 1.2.1.104). Catalysed by pyruvate dehydrogenase E1 component subunit alpha: TrAtP1_012316; pyruvate dehydrogenase E1 component subunit beta: TrAtP1_002224; dihydrolipoyl dehydrogenase: TrAtP1_008063 (25781609); pyruvate dehydrogenase E2 component (dihydrolipoyllysine-residue acetyltransferase): TrAtP1_000405.
4) Enzyme N6-(dihydrolipoyl)lysine <=> Enzyme N6-(lipoyl)lysine. Enzyme N6-(dihydrolipoyl)lysine + NAD+ <=> Enzyme N6-(lipoyl)lysine + NADH + H+ (R07618, EC 1.8.1.4). Catalysed by dihydrolipoyl dehydrogenase: TrAtP1_008063.

Further reactions
  (S)-Malate <=> Pyruvate + CO2. (S)-Malate + NADP+ <=> Pyruvate + CO2 + NADPH + H+ (R00216, EC 1.1.1.40). Catalysed by malate dehydrogenase (oxaloacetate-decarboxylating)(NADP+): TrAtP1_011201 (25777263).
  Acetyl phosphate <=> Acetate. ATP + Acetate <=> ADP + Acetyl phosphate (R00315, EC 2.7.2.1). Catalysed by acetate kinase: TrAtP1_003923 (25782003).
  Oxaloacetate <=> (S)-Malate. (S)-Malate + NAD+ <=> Oxaloacetate + NADH + H+ (R00342, EC 1.1.1.37). Catalysed by malate dehydrogenase: TrAtP1_009713 (25780972), TrAtP1_002958 (25781452).
  Phosphoenolpyruvate => Pyruvate. ATP + Pyruvate <=> ADP + Phosphoenolpyruvate (R00200, EC 2.7.1.40). Catalysed by pyruvate kinase: TrAtP1_006115 (25776534).
  Acetyl phosphate => Acetate. Acetyl phosphate + H2O <=> Acetate + Orthophosphate (R00317, EC 3.6.1.7). Catalysed by acylphosphatase: TrAtP1_004515 (25779016).
  Acetate <=> Acetyl adenylate. ATP + Acetate <=> Diphosphate + Acetyl adenylate (R00316, EC 6.2.1.1). Catalysed by acetyl-CoA synthetase: TrAtP1_000352 (25775740).
  Acetyl adenylate <=> Acetyl-CoA. Acetyl adenylate + CoA <=> AMP + Acetyl-CoA (R00236, EC 6.2.1.1). Catalysed by acetyl-CoA synthetase: TrAtP1_000352.
  Acetyl-CoA => Acetoacetyl-CoA. 2 Acetyl-CoA <=> CoA + Acetoacetyl-CoA (R00238, EC 2.3.1.9). Catalysed by acetyl-CoA C-acetyltransferase: TrAtP1_001649 (25776000), TrAtP1_006682 (25782498).
  Acetyl-CoA => (R)-2-Hydroxybutane-1,2,4-tricarboxylate. Acetyl-CoA + H2O + 2-Oxoglutarate <=> (R)-2-Hydroxybutane-1,2,4-tricarboxylate + CoA (R00271, EC 2.3.3.14). Catalysed by homocitrate synthase: TrAtP1_002614 (25783463).
  Acetyl-CoA => (S)-Malate. (S)-Malate + CoA <=> Acetyl-CoA + H2O + Glyoxylate (R00472, EC 2.3.3.9). Catalysed by malate synthase: TrAtP1_008903 (25778936).
  (S)-Malate <=> Pyruvate. (S)-Malate + NAD+ <=> Pyruvate + CO2 + NADH + H+ (R00214, EC 1.1.1.38). Catalysed by malate dehydrogenase (oxaloacetate-decarboxylating): TrAtP1_005946 (25779224).
  Pyruvate => Oxaloacetate. ATP + Pyruvate + HCO3- <=> ADP + Orthophosphate + Oxaloacetate (R00344, EC 6.4.1.1). Catalysed by pyruvate carboxylase: TrAtP1_004319 (25778627).
  Acetyl-CoA => Malonyl-CoA. ATP + Acetyl-CoA + HCO3- <=> ADP + Orthophosphate + Malonyl-CoA (R00742, EC 6.4.1.2). Catalysed by acetyl-CoA carboxylase / biotin carboxylase 1: TrAtP1_005134 (25775903).
  Acetyl-CoA => alpha-Isopropylmalate. alpha-Isopropylmalate + CoA <=> Acetyl-CoA + 3-Methyl-2-oxobutanoic acid + H2O (R01213, EC 2.3.3.13). Catalysed by 2-isopropylmalate synthase: TrAtP1_012820 (25781372).
  (R)-Lactate => Pyruvate. (R)-Lactate + 2 Ferricytochrome c <=> Pyruvate + 2 Ferrocytochrome c + 2 H+ (R00197, EC 1.1.2.4). Catalysed by D-lactate dehydrogenase (cytochrome): TrAtP1_006366 (25776564), TrAtP1_001822 (25778589), TrAtP1_007794 (25782557).
  Pyruvate => (R)-Lactate. Pyruvate + (R)-2-Hydroxyglutarate <=> (R)-Lactate + 2-Oxoglutarate (R11593, EC 1.1.99.40). Catalysed by (R)-2-hydroxyglutarate---pyruvate transhydrogenase: TrAtP1_004570 (90959529).
  (R)-Lactate <=> Pyruvate. (R)-Lactate + NAD+ <=> Pyruvate + NADH + H+ (R00704, EC 1.1.1.28). Catalysed by D-lactate dehydrogenase: TrAtP1_007466 (25780692).
  Oxaloacetate <=> Phosphoenolpyruvate. ATP + Oxaloacetate <=> ADP + Phosphoenolpyruvate + CO2 (R00341, EC 4.1.1.49). Catalysed by phosphoenolpyruvate carboxykinase (ATP): TrAtP1_008564 (25775208).
  Phosphoenolpyruvate => Pyruvate. Nucleoside triphosphate + Pyruvate <=> NDP + Phosphoenolpyruvate (R02320, EC 2.7.1.40). Catalysed by pyruvate kinase: TrAtP1_006115.
  (S)-Malate <=> Fumarate. (S)-Malate <=> Fumarate + H2O (R01082, EC 4.2.1.2). Catalysed by fumarate hydratase, class II: TrAtP1_007938 (25780755).
  (S)-Lactate => Pyruvate. (S)-Lactate + 2 Ferricytochrome c <=> Pyruvate + 2 Ferrocytochrome c + 2 H+ (R00196, EC 1.1.2.3). Catalysed by L-lactate dehydrogenase (cytochrome): TrAtP1_001207 (25783955), TrAtP1_006968 (25784797).
  (S)-Lactate => Acetate. (S)-Lactate + Oxygen <=> Acetate + CO2 + H2O (R00319, EC 1.13.12.4). Catalysed by lactate 2-monooxygenase: TrAtP1_000759 (25775703), TrAtP1_009299 (25785200).
  Ethanol <=> Acetaldehyde. Ethanol + NADP+ <=> Acetaldehyde + NADPH + H+ (R00746, EC 1.1.1.2). Catalysed by alcohol dehydrogenase (NADP+): TrAtP1_004949 (25775911), TrAtP1_000007 (25780017), TrAtP1_004999 (25782583), TrAtP1_005271 (25784514).
  Acetaldehyde <=> Acetate. Acetaldehyde + NAD+ + H2O <=> Acetate + NADH + H+ (R00710, EC 1.2.1.3). Catalysed by aldehyde dehydrogenase (NAD+): TrAtP1_012050 (25775016), TrAtP1_010527 (25776280), TrAtP1_005700 (25778841), TrAtP1_004868 (25780453), TrAtP1_000002 (25780951), TrAtP1_005221 (25786584).
  Ethanol <=> Acetaldehyde. Ethanol + NAD+ <=> Acetaldehyde + NADH + H+ (R00754, EC 1.1.1.1). Catalysed by S-(hydroxymethyl)glutathione dehydrogenase / alcohol dehydrogenase: TrAtP1_003290 (25781498); alcohol dehydrogenase, propanol-preferring: TrAtP1_003068 (25781471), TrAtP1_003731 (25781579), TrAtP1_005067 (25785342), TrAtP1_012074 (25785557).
  (R)-S-Lactoylglutathione => (R)-Lactate. (R)-S-Lactoylglutathione + H2O <=> Glutathione + (R)-Lactate (R01736, EC 3.1.2.6). Catalysed by hydroxyacylglutathione hydrolase: TrAtP1_011142 (25779100).
  (R)-S-Lactoylglutathione <=> Methylglyoxal. (R)-S-Lactoylglutathione <=> Glutathione + Methylglyoxal (R02530, EC 4.4.1.5). Catalysed by lactoylglutathione lyase: TrAtP1_007737 (25780722).

Modules complete in this genome
  Pyruvate oxidation, pyruvate => acetyl-CoA (M00307)
